Pathway: Glycolysis / Gluconeogenesis - Rhizophagus irregularis
KEGG pathway rie00010
Organism: Rhizophagus irregularis (Eukaryotes > Fungi > Fungi incertae sedis > Mucoromycota)
Genes are placed on KEGG's reference pathway by orthology. The organism may not use every step.
Class: Metabolism > Carbohydrate metabolism

Reactions
alpha-D-Glucose => alpha-D-Glucose 6-phosphate. ATP + alpha-D-Glucose <=> ADP + alpha-D-Glucose 6-phosphate (R01786, EC 2.7.1.1). Catalysed by hexokinase: OCT59_028286.
Oxaloacetate => Phosphoenolpyruvate. ATP + Oxaloacetate <=> ADP + Phosphoenolpyruvate + CO2 (R00341, EC 4.1.1.49). Catalysed by phosphoenolpyruvate carboxykinase (ATP): OCT59_010805.
[Dihydrolipoyllysine-residue acetyltransferase] S-acetyldihydrolipoyllysine <=> Acetyl-CoA + Enzyme N6-(dihydrolipoyl)lysine. Acetyl-CoA + Enzyme N6-(dihydrolipoyl)lysine <=> CoA + [Dihydrolipoyllysine-residue acetyltransferase] S-acetyldihydrolipoyllysine (R02569, EC 2.3.1.12). Catalysed by pyruvate dehydrogenase E2 component (dihydrolipoyllysine-residue acetyltransferase): OCT59_013908.
beta-D-Glucose => beta-D-Glucose 6-phosphate. ATP + beta-D-Glucose <=> ADP + beta-D-Glucose 6-phosphate (R01600, EC 2.7.1.1). Catalysed by hexokinase: OCT59_028286.

Modules complete in this genome
Gluconeogenesis, oxaloacetate => fructose-6P (M00003)
Glycolysis (Embden-Meyerhof pathway), glucose => pyruvate (M00001)
